Pathway: Circadian rhythm - fly - Macrosteles quadrilineatus (aster leafhopper)
KEGG pathway mqu04711
Organism: Macrosteles quadrilineatus (aster leafhopper) (Eukaryotes > Animals > Insects > other Insecta)
Projected from a reference pathway through KEGG orthologs, so not all of it need apply to this organism.
Class: Organismal Systems > Environmental adaptation

Interactions and regulation (reference wiring, genes placed by orthology)
* Key: -> activation, -| inhibition, => induced expression, =| repressed expression, --- binding, -+- dissociation, ..> indirect effect, -/- lost interaction, ... state change.
* the complex of 128994147 [ARNTL] + 128994069 [CLOCK] => 128994167 [HLF]; 128999699 [TIM]/128999962 [TIM]
* 128994167 [HLF] => 128994069 [CLOCK]; 128994147 [ARNTL]
* 128999699 [TIM]/128999962 [TIM] -> 128999699 [TIM]/128999962 [TIM]
* 128999699 [TIM]/128999962 [TIM] ... 128999699 [TIM]/128999962 [TIM]
* 128985483 [GSK3B]/128988216 [GSK3B] phosphorylates 128999699 [TIM]/128999962 [TIM]

Genes
* 129002029: ataxin-2-like protein [K23625]
* 129002839: ataxin-2-like protein [K23625]
* 128997777: uncharacterized protein LOC128997777 isoform X1 [K23644]
* 128999699: protein timeless-like isoform X1 [K12074]
* 128999962: protein timeless-like isoform X1 [K12074]
* 128994069: circadian locomoter output cycles protein kaput-like [K02223; EC 2.3.1.48]
* 128994147: protein cycle isoform X1 [K02296]
* 128994167: hepatic leukemia factor-like isoform X1 [K09057]
* 128985483: glycogen synthase kinase-3 beta-like isoform X1 [K03083; EC 2.7.11.26]
* 128988216: glycogen synthase kinase-3 beta-like isoform X1 [K03083; EC 2.7.11.26]
